# One carbon pool by folate - Thiocapsa bogorovii
KEGG pathway tbog00670
Organism: Thiocapsa bogorovii (Prokaryotes > Bacteria > other Gammaproteobacteria > Thiocapsa)
Derived from the reference map by orthology, which does not show that the pathway is active here.
Class: Metabolism > Metabolism of cofactors and vitamins

## C1-unit interconversion, prokaryotes (module M00140, partly present)
Step 1: Tetrahydrofolate <=> 5,10-Methylenetetrahydrofolate. 5,10-Methylenetetrahydrofolate + Glycine + H2O <=> Tetrahydrofolate + L-Serine (R00945, EC 2.1.2.1). Catalysed by glycine hydroxymethyltransferase: LT988_01405.
Step 2: 5,10-Methylenetetrahydrofolate <=> 5,10-Methenyltetrahydrofolate. 5,10-Methylenetetrahydrofolate + NADP+ <=> 5,10-Methenyltetrahydrofolate + NADPH (R01220, EC 1.5.1.5). Catalysed by methylenetetrahydrofolate dehydrogenase (NADP+) / methenyltetrahydrofolate cyclohydrolase: folD (LT988_18160).
Step 3: 5,10-Methenyltetrahydrofolate <=> 10-Formyltetrahydrofolate. 5,10-Methenyltetrahydrofolate + H2O <=> 10-Formyltetrahydrofolate + H+ (R01655, EC 3.5.4.9). Catalysed by methylenetetrahydrofolate dehydrogenase (NADP+) / methenyltetrahydrofolate cyclohydrolase: folD.
Step 4: 10-Formyltetrahydrofolate <=> Tetrahydrofolate. Reaction R00943. No gene is listed for this step.

## Methionine degradation (module M00035, partly present)
Step 1: L-Methionine => S-Adenosyl-L-methionine. Orthophosphate + Diphosphate + S-Adenosyl-L-methionine <=> ATP + L-Methionine + H2O (R00177, EC 2.5.1.6). Catalysed by S-adenosylmethionine synthetase: metK (LT988_08035).
Step 2: S-Adenosyl-L-methionine => S-Adenosyl-L-homocysteine. S-Adenosyl-L-methionine + DNA cytosine <=> S-Adenosyl-L-homocysteine + 5-Methylcytosine in DNA (R04858, EC 2.1.1.37). Catalysed by DNA (cytosine-5)-methyltransferase 1: LT988_06335, LT988_07265.
Step 3: S-Adenosyl-L-homocysteine => L-Homocysteine. S-Adenosyl-L-homocysteine + H2O <=> Adenosine + L-Homocysteine (R00192, EC 3.13.2.1). Catalysed by adenosylhomocysteinase: ahcY (LT988_08030).
Step 4: L-Serine + L-Homocysteine => L-Cystathionine. Reaction R01290. No gene is listed for this step.

## Further reactions
* Tetrahydrofolate <=> 5,10-Methylenetetrahydrofolate. [Protein]-S8-aminomethyldihydrolipoyllysine + Tetrahydrofolate <=> Dihydrolipoylprotein + 5,10-Methylenetetrahydrofolate + Ammonia (R04125, EC 2.1.2.10). Catalysed by glycine cleavage system T protein (aminomethyltransferase): gcvT (LT988_14870).
* 5,10-Methylenetetrahydrofolate <=> Dihydrofolate. dUMP + 5,10-Methylenetetrahydrofolate <=> Dihydrofolate + dTMP (R02101, EC 2.1.1.45). Catalysed by thymidylate synthase: LT988_06570.
* Dihydrofolate <=> Tetrahydrofolate. Tetrahydrofolate + NAD+ <=> Dihydrofolate + NADH + H+ (R00936, EC 1.5.1.3). Catalysed by dihydrofolate reductase: LT988_14925.
* Dihydrofolate <=> Tetrahydrofolate. Tetrahydrofolate + NADP+ <=> Dihydrofolate + NADPH + H+ (R00939, EC 1.5.1.3). Catalysed by dihydrofolate reductase: LT988_14925.
* 5,10-Methylenetetrahydrofolate => 5-Methyltetrahydrofolate. 5-Methyltetrahydrofolate + NAD+ <=> 5,10-Methylenetetrahydrofolate + NADH + H+ (R07168, EC 1.5.1.54). Catalysed by methylenetetrahydrofolate reductase (NADH): metF (LT988_08025).
* 5,10-Methenyltetrahydrofolate => Folinic acid. Folinic acid <=> 5,10-Methenyltetrahydrofolate + H2O (R02300, EC 2.1.2.10). Catalysed by glycine cleavage system T protein (aminomethyltransferase): gcvT.
* Folinic acid => 5,10-Methenyltetrahydrofolate. ATP + Folinic acid + H+ <=> ADP + Orthophosphate + 5,10-Methenyltetrahydrofolate (R02301, EC 6.3.3.2). Catalysed by 5-formyltetrahydrofolate cyclo-ligase: LT988_14125.
* 5,10-Methenyltetrahydrofolate => Tetrahydrofolate. 5'-Phosphoribosylglycinamide + 5,10-Methenyltetrahydrofolate + H2O <=> 5'-Phosphoribosyl-N-formylglycinamide + Tetrahydrofolate (R04326, EC 2.1.2.2). Catalysed by phosphoribosylglycinamide formyltransferase 1: purN (LT988_01140).
* 10-Formyltetrahydrofolate <=> Tetrahydrofolate. 10-Formyltetrahydrofolate + 5'-Phosphoribosylglycinamide <=> Tetrahydrofolate + 5'-Phosphoribosyl-N-formylglycinamide (R04325, EC 2.1.2.2). Catalysed by phosphoribosylglycinamide formyltransferase 1: purN.
* 10-Formyltetrahydrofolate <=> Tetrahydrofolate. 10-Formyltetrahydrofolate + 1-(5'-Phosphoribosyl)-5-amino-4-imidazolecarboxamide <=> Tetrahydrofolate + 1-(5'-Phosphoribosyl)-5-formamido-4-imidazolecarboxamide (R04560, EC 2.1.2.3). Catalysed by phosphoribosylaminoimidazolecarboxamide formyltransferase / IMP cyclohydrolase: purH (LT988_10420).
* Folate => Tetrahydrofolate. Tetrahydrofolate + 2 NAD+ <=> Folate + 2 NADH + 2 H+ (R00937, EC 1.5.1.3). Catalysed by dihydrofolate reductase: LT988_14925.
* Folate => Tetrahydrofolate. Tetrahydrofolate + 2 NADP+ <=> Folate + 2 NADPH + 2 H+ (R00940, EC 1.5.1.3). Catalysed by dihydrofolate reductase: LT988_14925.
* Folate <=> Dihydrofolate. Dihydrofolate + NAD+ <=> Folate + NADH + H+ (R02235, EC 1.5.1.3). Catalysed by dihydrofolate reductase: LT988_14925.
* Folate <=> Dihydrofolate. Dihydrofolate + NADP+ <=> Folate + NADPH + H+ (R02236, EC 1.5.1.3). Catalysed by dihydrofolate reductase: LT988_14925.

## Other genes on the map
* gcvPA (LT988_14860): aminomethyl-transferring glycine dehydrogenase subunit GcvPA [K00282; EC 1.4.4.2]
* gcvPB (LT988_14850): aminomethyl-transferring glycine dehydrogenase subunit GcvPB [K00283; EC 1.4.4.2]
* LT988_05285: dihydrolipoyl dehydrogenase [K00382; EC 1.8.1.4]
* LT988_13640: dihydrolipoyl dehydrogenase [K00382; EC 1.8.1.4]
* lpdA (LT988_22720): dihydrolipoyl dehydrogenase [K00382; EC 1.8.1.4]
* gcvH (LT988_14865): glycine cleavage system protein GcvH [K02437]

## Modules complete in this genome
* Tetrahydrofolate biosynthesis, GTP => THF (M00126)
* Glycine cleavage system (M00621)
